# Fatty acid degradation - Xanthomonas graminis
KEGG pathway xgm00071
Organism: Xanthomonas graminis (Prokaryotes > Bacteria > other Gammaproteobacteria > Xanthomonas)
Genes are placed on KEGG's reference pathway by orthology. The organism may not use every step.
Only part of this genome's gene assignments is listed here.
Class: Metabolism > Lipid metabolism

[Reactions]
* trans-Hexadec-2-enoyl-CoA <=> (S)-3-Hydroxyhexadecanoyl-CoA. (S)-3-Hydroxyhexadecanoyl-CoA <=> trans-Hexadec-2-enoyl-CoA + H2O (R04738, EC 4.2.1.17). Catalysed by 3-hydroxyacyl-CoA dehydrogenase / enoyl-CoA hydratase / 3-hydroxybutyryl-CoA epimerase: KFS84_14130.
* (S)-3-Hydroxyhexadecanoyl-CoA <=> 3-Oxopalmitoyl-CoA. (S)-3-Hydroxyhexadecanoyl-CoA + NAD+ <=> 3-Oxopalmitoyl-CoA + NADH + H+ (R04737, EC 1.1.1.35). Catalysed by 3-hydroxyacyl-CoA dehydrogenase / enoyl-CoA hydratase / 3-hydroxybutyryl-CoA epimerase: KFS84_14130.
* trans-Tetradec-2-enoyl-CoA <=> (S)-3-Hydroxytetradecanoyl-CoA. (S)-3-Hydroxytetradecanoyl-CoA <=> trans-Tetradec-2-enoyl-CoA + H2O (R04740, EC 4.2.1.17). Catalysed by 3-hydroxyacyl-CoA dehydrogenase / enoyl-CoA hydratase / 3-hydroxybutyryl-CoA epimerase: KFS84_14130.
* (S)-3-Hydroxytetradecanoyl-CoA <=> 3-Oxotetradecanoyl-CoA. (S)-3-Hydroxytetradecanoyl-CoA + NAD+ <=> 3-Oxotetradecanoyl-CoA + NADH (R04739, EC 1.1.1.35). Catalysed by 3-hydroxyacyl-CoA dehydrogenase / enoyl-CoA hydratase / 3-hydroxybutyryl-CoA epimerase: KFS84_14130.
* 2-trans-Dodecenoyl-CoA <=> (S)-3-Hydroxydodecanoyl-CoA. (S)-3-Hydroxydodecanoyl-CoA <=> 2-trans-Dodecenoyl-CoA + H2O (R04170, EC 4.2.1.17). Catalysed by 3-hydroxyacyl-CoA dehydrogenase / enoyl-CoA hydratase / 3-hydroxybutyryl-CoA epimerase: KFS84_14130.
* (S)-3-Hydroxydodecanoyl-CoA <=> 3-Oxododecanoyl-CoA. (S)-3-Hydroxydodecanoyl-CoA + NAD+ <=> 3-Oxododecanoyl-CoA + NADH + H+ (R04741, EC 1.1.1.35). Catalysed by 3-hydroxyacyl-CoA dehydrogenase / enoyl-CoA hydratase / 3-hydroxybutyryl-CoA epimerase: KFS84_14130.
* trans-Dec-2-enoyl-CoA <=> (S)-Hydroxydecanoyl-CoA. (S)-Hydroxydecanoyl-CoA <=> trans-Dec-2-enoyl-CoA + H2O (R04744, EC 4.2.1.17). Catalysed by 3-hydroxyacyl-CoA dehydrogenase / enoyl-CoA hydratase / 3-hydroxybutyryl-CoA epimerase: KFS84_14130.
* trans-Oct-2-enoyl-CoA <=> (S)-3-Hydroxyoctanoyl-CoA. (S)-3-Hydroxyoctanoyl-CoA <=> trans-Oct-2-enoyl-CoA + H2O (R04746, EC 4.2.1.17). Catalysed by 3-hydroxyacyl-CoA dehydrogenase / enoyl-CoA hydratase / 3-hydroxybutyryl-CoA epimerase: KFS84_14130.
* (S)-3-Hydroxyoctanoyl-CoA <=> 3-Oxooctanoyl-CoA. (S)-3-Hydroxyoctanoyl-CoA + NAD+ <=> 3-Oxooctanoyl-CoA + NADH + H+ (R04745, EC 1.1.1.35). Catalysed by 3-hydroxyacyl-CoA dehydrogenase / enoyl-CoA hydratase / 3-hydroxybutyryl-CoA epimerase: KFS84_14130.
* trans-Hex-2-enoyl-CoA <=> (S)-Hydroxyhexanoyl-CoA. (S)-Hydroxyhexanoyl-CoA <=> trans-Hex-2-enoyl-CoA + H2O (R04749, EC 4.2.1.17). Catalysed by 3-hydroxyacyl-CoA dehydrogenase / enoyl-CoA hydratase / 3-hydroxybutyryl-CoA epimerase: KFS84_14130.
* (S)-Hydroxyhexanoyl-CoA <=> 3-Oxohexanoyl-CoA. (S)-Hydroxyhexanoyl-CoA + NAD+ <=> 3-Oxohexanoyl-CoA + NADH + H+ (R04748, EC 1.1.1.35). Catalysed by 3-hydroxyacyl-CoA dehydrogenase / enoyl-CoA hydratase / 3-hydroxybutyryl-CoA epimerase: KFS84_14130.
* Crotonoyl-CoA <=> (S)-3-Hydroxybutanoyl-CoA. (S)-3-Hydroxybutanoyl-CoA <=> Crotonoyl-CoA + H2O (R03026, EC 4.2.1.17). Catalysed by 3-hydroxyacyl-CoA dehydrogenase / enoyl-CoA hydratase / 3-hydroxybutyryl-CoA epimerase: KFS84_14130.
* (S)-3-Hydroxybutanoyl-CoA <=> Acetoacetyl-CoA. (S)-3-Hydroxybutanoyl-CoA + NAD+ <=> Acetoacetyl-CoA + NADH + H+ (R01975, EC 1.1.1.35). Catalysed by 3-hydroxyacyl-CoA dehydrogenase / enoyl-CoA hydratase / 3-hydroxybutyryl-CoA epimerase: KFS84_14130.
* (S)-3-Hydroxybutanoyl-CoA <=> (R)-3-Hydroxybutanoyl-CoA (R03276, EC 5.1.2.3). Catalysed by 3-hydroxyacyl-CoA dehydrogenase / enoyl-CoA hydratase / 3-hydroxybutyryl-CoA epimerase: KFS84_14130.
* Primary alcohol <=> Aldehyde. Primary alcohol + NAD+ <=> Aldehyde + NADH + H+ (R00623, EC 1.1.1.1). Catalysed by S-(hydroxymethyl)glutathione dehydrogenase / alcohol dehydrogenase: KFS84_03815; alcohol dehydrogenase, propanol-preferring: adhP (KFS84_18460).

[Modules complete in this genome]
* beta-Oxidation (M00087)
